# RNA processing > messenger ribonucleoparticle (mRNP) export > TREX-2 mRNP trafficking complex > component DSS1/Sem1

Organism: Tarenaya hassleriana
Source: MapMan bin assignment (PLAZA 5.0)

Genes assigned to this bin (3):
- THA.LOC104805767
- THA.LOC104823782
- THA.LOC109116495

Identifier: 16.10.2.4
Parent bin: RNA processing > messenger ribonucleoparticle (mRNP) export > TREX-2 mRNP trafficking complex
